# RNA processing > pre-mRNA splicing > U2-type-intron-specific major spliceosome > U1 small nuclear ribonucleoprotein particle (snRNP) > accessory protein activities > pre-mRNA-processing protein (PRP39)

Organism: Calamus simplicifolius
Source: MapMan bin assignment (PLAZA 5.0)

Genes assigned to this bin (4):
CALSI_Maker00001898, CALSI_Maker00001903, CALSI_Maker00040786, CALSI_Maker00045964

Identifier: 16.2.1.1.5.3
Parent bin: RNA processing > pre-mRNA splicing > U2-type-intron-specific major spliceosome > U1 small nuclear ribonucleoprotein particle (snRNP) > accessory protein activities
